Organism: Candidatus Kuenenia stuttgartensis. Proteins placed by automatic annotation (unreviewed entries).

Sub-pathway: IMP from hypoxanthine
Step 1 of 1: hypoxanthine phosphoribosyltransferase (EC 2.4.2.8). Genes: hpt (KSMBR1_3590, A0A2C9CKH9)
  IMP + diphosphate = hypoxanthine + 5-phospho-alpha-D-ribose 1-diphosphate [RHEA:17973]
  GMP + diphosphate = guanine + 5-phospho-alpha-D-ribose 1-diphosphate [RHEA:25424]

Pathway: IMP biosynthesis via salvage pathway (purine metabolism) in Candidatus Kuenenia stuttgartensis.
